Pathway: estradiol biosynthetic pathway
Species: Rattus rattus
Database: Rat Genome Database Pathway Ontology annotations
Description: Those metabolic reactions involved in the synthesis of estradiol, the major C18 steroid hormone. The term generally refers to the 17 beta isomer, the most potent form of estrogen.
Identifier: PW:0000781
Parent terms: is a C18-steroid hormone biosynthetic pathway
Evidence codes: ISO sequence orthology

Genes annotated directly (10):
- LOC116893814 (steroid 17-alpha-hydroxylase/17,20 lyase): ISO PMID:17926129
- Star (steroidogenic acute regulatory protein): ISO PMID:18821018
- Hsd17b2 (hydroxysteroid 17-beta dehydrogenase 2): ISO PMID:15583024
- LOC116906994 (aromatase): ISO PMID:18821018
- LOC116885210 (NADPH--cytochrome P450 reductase): ISO PMID:17926129
- Hsd17b1 (hydroxysteroid 17-beta dehydrogenase 1): ISO PMID:15583024; ISO PMID:18821018
- Fdxr (ferredoxin reductase): ISO PMID:18821018
- Hsd17b3 (hydroxysteroid 17-beta dehydrogenase 3): ISO PMID:18821018
- Fdx1 (ferredoxin 1): ISO PMID:18821018
- LOC116907775 (cholesterol side-chain cleavage enzyme, mitochondrial): ISO PMID:17926129
